Organism: Cicer arietinum ICC4958
Source: Carietinum_icc4958Cyc enzyme list, placed on PMN pathways by enzyme name (computationally predicted pathway/genome database)

Reactions in order:
1. ATP + L-methionine + H2O => S-adenosyl-L-methionine + phosphate + diphosphate (EC 2.5.1.6)
   enzyme: methionine adenosyltransferase, encoded by Ca_07166, Ca_01340, Ca_07970, Ca_21761, Ca_11311
2. S-adenosyl-L-methionine + a demethylated methyl acceptor => S-adenosyl-L-homocysteine + a methylated methyl acceptor + H+ (EC 2.1.1)
   no enzyme is linked to this step in the database
3. S-adenosyl-L-homocysteine + H2O => L-homocysteine + adenosine (EC 3.3.1.1)
   enzyme: adenosylhomocysteinase, encoded by Ca_13643, Ca_13681, Ca_16348

Genes (8): Ca_07166, Ca_01340, Ca_07970, Ca_21761, Ca_11311, Ca_13643, Ca_13681, Ca_16348

This is the pathway L-methionine degradation I (to L-homocysteine)

Identifier: METHIONINE-DEG1-PWY
Pathway class: L-methionine Degradation
Evidence in the reference record: computational

Summary (from the reference record of this pathway):
In the degradation pathway shown here, L-methionine is first metabolized toS-adenosyl-L-methionine (SAM), a compound that mediates most biological methylations. In the second reaction, the S-methyl group is transferred to other acceptors in a transmethylation step. The product, S-adenosyl-L-homocysteine, is then hydrolyzed to L-homocysteine and adenosine. L-homocysteine is a branch point. In rats and humans approximately half of the homocysteine formed is remethylated back to methionine via two salvage pathways, one involving methionine synthase (EC 2.1.1.13), and the other involving betaine-homocysteine S-methyltransferase (EC 2.1.1.5) (see methionine salvage II (mammalia)). The remainder of the homocysteine is degraded further. The first step is the condensation with serine to form L-cystathionine. cystathionine γ-lyase catalyzes cleavage of the C-γ-S bond of L-cystathionine, yielding L-cysteine, 2-oxobutanoate and ammonia in a transsulfuration reaction (see cysteine biosynthesis/homocysteine degradation) [PMID 3309559, 15539209].
